Cell cycle - yeast - Zygotorulaspora mrakii
KEGG pathway zmk04111
Organism: Zygotorulaspora mrakii (Eukaryotes > Fungi > Ascomycetes > Saccharomycetes)
Genes are placed on KEGG's reference pathway by orthology. The organism may not use every step.
Only part of this genome's gene assignments is listed here.
Class: Cellular Processes > Cell growth and death

Interactions and regulation (reference wiring, genes placed by orthology):
Key: -> activation, -| inhibition, => induced expression, =| repressed expression, --- binding, -+- dissociation, ..> indirect effect, -/- lost interaction, ... state change.
HG535_0C02750 [TTK] -> HG535_0H04010 [MAD1] (phosphorylation)
HG535_0C03500 [SKP1]/HG535_0F01980 [RBX1] -| HG535_0B05900 [CDC6] (ubiquitination)
HG535_0B05900 [CDC6] --- HG535_0E01830 [ORC1]
HG535_0E01830 [ORC1] --- HG535_0G02460 [MCM5] group (HG535_0G02460 [MCM5], HG535_0C05120 [MCM7], HG535_0B03430 [MCM4], HG535_0E03130 [MCM2], HG535_0E04510 [MCM3], HG535_0B02380 [MCM6])
HG535_0C03500 [SKP1]/HG535_0F01980 [RBX1] -| HG535_0A06920 [CLN2] (ubiquitination)
HG535_0D01360 [CHEK2] -| HG535_0F00340 [TUP1]
HG535_0A00800 [LCD1] -> HG535_0C04790 [CHEK1] (phosphorylation)
HG535_0C01210 [CDC28] ..> HG535_0C01530 [PHO85]
HG535_0C01210 [CDC28] -> HG535_0B05900 [CDC6] (phosphorylation)
HG535_0D05770 [CAK1] -> HG535_0C01210 [CDC28] (phosphorylation)
HG535_0C05530 [MIH1] -> HG535_0C01210 [CDC28] (dephosphorylation)
HG535_0B06080 [ESP1] -> HG535_0A03920 [SLK19]
HG535_0A03920 [SLK19] -| HG535_0E04690 [PPP2C]
HG535_0C02540 [CDC7] -> HG535_0G02460 [MCM5] group (phosphorylation)
HG535_0C03500 [SKP1]/HG535_0F01980 [RBX1] -| HG535_0B05840 [SWE1] (ubiquitination)
HG535_0B05840 [SWE1] -| HG535_0C01210 [CDC28] (phosphorylation)
HG535_0A01820 [PRMT5] -| HG535_0B05840 [SWE1] (phosphorylation)
HG535_0A00700 [GIN4] -| HG535_0B05840 [SWE1] (phosphorylation)
HG535_0G00320 [APC1] group (HG535_0G00320 [APC1], HG535_0G03860 [APC2], HG535_0A06240 [APC5], HG535_0G04950 [APC10]) -| HG535_0G02830 [CDC5] (ubiquitination)
HG535_0G02830 [CDC5] -| HG535_0B05840 [SWE1] (phosphorylation)
HG535_0D02250 [MOB1] -> HG535_0C04660 [CDC14] (phosphorylation)

Genes:
HG535_0G03300: uncharacterized protein [K02178; EC 2.7.11.1]
HG535_0G02460: uncharacterized protein [K02209; EC 5.6.2.3]
HG535_0C05120: uncharacterized protein [K02210; EC 5.6.2.3]
HG535_0B03430: uncharacterized protein [K02212; EC 5.6.2.3]
HG535_0B05900: uncharacterized protein [K02213]
HG535_0C02540: uncharacterized protein [K02214; EC 2.7.11.1]
HG535_0C04790: uncharacterized protein [K02216; EC 2.7.11.1]
HG535_0B06080: uncharacterized protein [K02365; EC 3.4.22.49]
HG535_0A01820: uncharacterized protein [K02516; EC 2.1.1.320]
HG535_0E03130: uncharacterized protein [K02540; EC 5.6.2.3]
HG535_0E04510: uncharacterized protein [K02541; EC 5.6.2.3]
HG535_0B02380: uncharacterized protein [K02542; EC 5.6.2.3]
HG535_0C05530: uncharacterized protein [K02555; EC 3.1.3.48]
HG535_0E01830: uncharacterized protein [K02603]
HG535_0E02190: uncharacterized protein [K02830; EC 3.1.11.2]
HG535_0C03500: uncharacterized protein [K03094]
HG535_0B05840: uncharacterized protein [K03114; EC 2.7.11.1]
HG535_0G00320: uncharacterized protein [K03348]
HG535_0G03860: uncharacterized protein [K03349]
HG535_0A06240: uncharacterized protein [K03352]
HG535_0G04950: uncharacterized protein [K03357]
HG535_0F01980: uncharacterized protein [K03868; EC 2.3.2.32]
HG535_0A08670: uncharacterized protein [K04371; EC 2.7.11.24]
HG535_0E03220: uncharacterized protein [K04371; EC 2.7.11.24]
HG535_0E04690: uncharacterized protein [K04382; EC 3.1.3.16]
HG535_0C01210: uncharacterized protein [K04563; EC 2.7.11.22]
HG535_0C04660: uncharacterized protein [K06639; EC 3.1.3.16, 3.1.3.48]
HG535_0D01360: uncharacterized protein [K06641; EC 2.7.11.1]
HG535_0A06920: uncharacterized protein [K06650]
HG535_0C01530: uncharacterized protein [K06655; EC 2.7.11.22]
HG535_0G02830: uncharacterized protein [K06660; EC 2.7.11.21]
HG535_0F00340: uncharacterized protein [K06666]
HG535_0D05770: uncharacterized protein [K06667; EC 2.7.11.22]
HG535_0A00700: uncharacterized protein [K06668; EC 2.7.11.-]
HG535_0F04260: uncharacterized protein [K06672]
HG535_0H04010: uncharacterized protein [K06679]
HG535_0E02790: uncharacterized protein [K06681]
HG535_0C02610: uncharacterized protein [K06683; EC 2.7.11.1]
HG535_0D02250: uncharacterized protein [K06685]
HG535_0C02750: uncharacterized protein [K08866; EC 2.7.12.1]
HG535_0C01170: uncharacterized protein [K12412]
HG535_0A03920: uncharacterized protein [K12575]
HG535_0A00800: uncharacterized protein [K12578]
